Citrobacter sp. RHB36-C18

Carbohydrate-active enzymes of this genome, by CAZy family (locus or protein name [GenBank protein]).
Taxonomy ID: 2742627
Lineage: cellular organisms; Bacteria; Pseudomonadati; Pseudomonadota; Gammaproteobacteria; Enterobacterales; Enterobacteriaceae; Citrobacter; unclassified Citrobacter
Glycoside Hydrolases (GH) in 52 proteins; GlycosylTransferases (GT) in 47 proteins; Carbohydrate Esterases (CE) in 6 proteins; Carbohydrate-Binding Modules (CBM) in 9 proteins

GH1 (4): HVZ52_04040 (BglA) [QMD05240.1]; HVZ52_04990 [QMD05418.1]; HVZ52_00220 [QMD04516.1]; HVZ52_06160 [QMD05634.1]
GH2 (2): HVZ52_17795 [QMD07783.1]; HVZ52_03010 (EbgA) [QMD05043.1]
GH3 (2): HVZ52_13675 (NagZ) [QMD07015.1]; HVZ52_07995 (BglX) [QMD05975.1]
GH4 (4): HVZ52_20295 [QMD08255.1]; HVZ52_20845 (MelA) [QMD08354.1]; HVZ52_12635 [QMD06834.1]; HVZ52_00075 [QMD04487.1]
GH13 (5): HVZ52_20210 (TreC) [QMD08239.1]; HVZ52_09115 (AmyA) [QMD06184.1]; HVZ52_10520 [QMD06443.1]; HVZ52_02990 [QMD05039.1]; HVZ52_00730 (MalS) [QMD04612.1]
GH18 (3): HVZ52_19395 [QMD08087.1]; HVZ52_12800 [QMD06862.1]; HVZ52_22855 [QMD08709.1]
GH23 (4): HVZ52_19570 (SltY) [QMD08121.1]; HVZ52_03735 (MltC) [QMD05181.1]; HVZ52_09790 (EmtA) [QMD06312.1]; HVZ52_05845 (MltF) [QMD05572.1]
GH23+CBM50+CBM50 (1): HVZ52_18425 (MltD) [QMD07903.1]
GH24 (3): HVZ52_13360 [QMD06962.1]; HVZ52_14995 [QMD07260.1]; HVZ52_00995 [QMD04663.1]
GH31 (1): HVZ52_00350 (YicI) [QMD04539.1]
GH37 (2): HVZ52_01010 (TreF) [QMD04666.1]; HVZ52_09835 [QMD06320.1]
GH38 (1): HVZ52_21940 [QMD08549.1]
GH43 (1): HVZ52_18910 [QMD07993.1]
GH65 (1): HVZ52_10555 [QMD06450.1]
GH73 (1): HVZ52_13925 (FlgJ) [QMD07060.1]
GH77 (1): HVZ52_01445 (MalQ) [QMD04751.1]
GH102 (1): HVZ52_04430 (MltA) [QMD05312.1]
GH103 (1): HVZ52_05065 (MltB) [QMD05432.1]
GH105 (1): HVZ52_09450 [QMD06246.1]
GH130 (1): HVZ52_02995 [QMD05040.1]
GH186 (2): HVZ52_14080 (MdoG) [QMD08837.1]; HVZ52_10830 [QMD06499.1]
GHnc (3): HVZ52_00125 [QMD04497.1]; HVZ52_00735 [QMD04613.1]; HVZ52_13815 (YceG) [QMD07038.1]
GT2 (10): HVZ52_00570 [QMD08725.1]; HVZ52_17635 [QMD07757.1]; HVZ52_14075 (MdoH) [QMD07088.1]; HVZ52_08415 (WcaA) [QMD06058.1]; HVZ52_05370 [QMD05487.1]; HVZ52_08435 (WcaE) [QMD06062.1]; HVZ52_08590 [QMD06090.1]; HVZ52_04185 (fragment) [QMD05267.1]; HVZ52_08525 [QMD06077.1]; HVZ52_07300 (ArnC) [QMD05846.1]
GT2+GT25 (1): HVZ52_18220 [QMD07865.1]
GT4 (7): HVZ52_00505 [QMD04569.1]; HVZ52_04140 (TviE) [QMD05258.1]; HVZ52_05380 [QMD05489.1]; HVZ52_08490 (WcaL) [QMD06072.1]; HVZ52_00525 [QMD04573.1]; HVZ52_08460 (WcaI) [QMD06067.1]; HVZ52_05375 [QMD05488.1]
GT5 (1): HVZ52_01405 (GlgA) [QMD04744.1]
GT8 (2): HVZ52_00520 [QMD04572.1]; HVZ52_00515 (WaaO) [QMD04571.1]
GT9 (3): HVZ52_00540 (RfaF) [QMD04575.1]; HVZ52_00500 (RfaQ) [QMD04568.1]; HVZ52_00535 (RfaC) [QMD04574.1]
GT19 (1): HVZ52_18575 (LpxB) [QMD07927.1]
GT20 (1): HVZ52_09345 (OtsA) [QMD06226.1]
GT26 (1): HVZ52_22505 (RffM) [QMD08647.1]
GT28 (1): HVZ52_19010 (MurG) [QMD08013.1]
GT30 (1): HVZ52_00495 (WaaA) [QMD04567.1]
GT35 (2): HVZ52_01410 (GlgP) [QMD04745.1]; HVZ52_01440 (MalP) [QMD04750.1]
GT51 (4): HVZ52_18730 (MrcB) [QMD07958.1]; HVZ52_01545 (MrcA) [QMD04771.1]; HVZ52_06055 (PbpC) [QMD05613.1]; HVZ52_02390 (MtgA) [QMD04927.1]
GT56 (1): HVZ52_22515 [QMD08649.1]
GT83 (1): HVZ52_07285 (ArnT) [QMD05843.1]
GT84+GH189+GH94 (1): HVZ52_13540 [QMD06992.1]
GT119 (2): HVZ52_19015 (FtsW) [QMD08014.1]; HVZ52_16255 (MrdB) [QMD07493.1]
GT120 (1): HVZ52_22510 (WzyE) [QMD08648.1]
GT121 (1): HVZ52_00530 (RfaL) [QMD08724.1]
GTnc (4): HVZ52_18230 [QMD08866.1]; HVZ52_08570 [QMD06086.1]; HVZ52_08425 (WcaC) [QMD06060.1]; HVZ52_08545 [QMD06081.1]
CE4+GH153 (1): HVZ52_04180 (PgaB) [QMD05266.1]
CE8 (1): HVZ52_15505 [QMD07361.1]
CE9 (3): HVZ52_16095 (NagA) [QMD07468.1]; HVZ52_02735 (NagA) [QMD04991.1]; HVZ52_06600 [QMD05715.1]
CE11 (1): HVZ52_18980 (LpxC) [QMD08007.1]
CBM5+CBM5+GH18 (1): HVZ52_21640 [QMD08492.1]
CBM34+GH13 (1): HVZ52_17480 (MalZ) [QMD07729.1]
CBM48+GH13 (2): HVZ52_01390 (GlgB) [QMD04741.1]; HVZ52_01395 (GlgX) [QMD04742.1]
CBM50 (4): HVZ52_13135 (MepM) [QMD06924.1]; HVZ52_04800 (NlpD) [QMD05382.1]; HVZ52_05250 (LysM) [QMD05464.1]; HVZ52_04110 [QMD05253.1]